L-lysine biosynthesis via AAA pathway in Steccherinum ochraceum

Class: Amino-acid biosynthesis. Proteins placed by automatic annotation (unreviewed entries).

Sub-pathway: L-alpha-aminoadipate from 2-oxoglutarate
Step 1 of 5: homocitrate synthase (EC 2.3.3.14). Genes: LYS4_3 (EIP91_009314, A0A4R0R4F6)
  acetyl-CoA + 2-oxoglutarate + H2O = (2R)-homocitrate + CoA + H(+) [RHEA:12929]
Step 3 of 5: homoaconitate hydratase (EC 4.2.1.36). Genes: LYS4_2 (EIP91_007840, A0A4R0R3P9)
  (2R,3S)-homoisocitrate = cis-homoaconitate + H2O [RHEA:15485]

Sub-pathway: L-lysine from L-alpha-aminoadipate (fungal route)
Step 1 of 3: L-2-aminoadipate reductase (EC 1.2.1.95); L-aminoadipate-semialdehyde dehydrogenase (EC 1.2.1.31). Genes: LYS2 (EIP91_009979, A0A4R0RR36)
  (S)-2-amino-6-oxohexanoate + AMP + diphosphate + NADP(+) = L-2-aminoadipate + NADPH + ATP + H(+) [RHEA:46936]
  (S)-2-amino-6-oxohexanoate + NAD(+) + H2O = L-2-aminoadipate + NADH + 2 H(+) [RHEA:12308]
  (S)-2-amino-6-oxohexanoate + NADP(+) + H2O = L-2-aminoadipate + NADPH + 2 H(+) [RHEA:12304]
Step 3 of 3: saccharopine dehydrogenase (NAD(+), L-lysine-forming) (EC 1.5.1.7). Genes: LYS1 (EIP91_000636, A0A4R0RHW4)
  L-saccharopine + NAD(+) + H2O = L-lysine + 2-oxoglutarate + NADH + H(+) [RHEA:12440]
